# O-Antigen nucleotide sugar biosynthesis - Shewanella psychromarinicola
KEGG pathway spsr00541
Organism: Shewanella psychromarinicola (Prokaryotes > Bacteria > other Gammaproteobacteria > Shewanella)
The steps and any description are KEGG's general ones. This genome's genes are matched to them by orthology.
Class: Metabolism > Glycan biosynthesis and metabolism

ADP-LDmanHep biosynthesis, sedoheptulose-7P => ADP-LDmanHep (module M00064, complete in this genome):
Step 1: Sedoheptulose 7-phosphate <=> D-glycero-beta-D-manno-Heptose 7-phosphate (R05645, EC 5.3.1.28). Catalysed by D-sedoheptulose 7-phosphate isomerase: EGC80_02485.
Step 2: D-glycero-beta-D-manno-Heptose 7-phosphate => D-glycero-beta-D-manno-Heptose 1,7-bisphosphate. ATP + D-glycero-beta-D-manno-Heptose 7-phosphate <=> ADP + D-glycero-beta-D-manno-Heptose 1,7-bisphosphate (R05646, EC 2.7.1.167). Catalysed by D-beta-D-heptose 7-phosphate kinase / D-beta-D-heptose 1-phosphate adenosyltransferase: hldE (EGC80_00940).
Step 3: D-glycero-beta-D-manno-Heptose 1,7-bisphosphate => D-glycero-beta-D-manno-Heptose 1-phosphate. D-glycero-beta-D-manno-Heptose 1,7-bisphosphate + H2O <=> D-glycero-beta-D-manno-Heptose 1-phosphate + Orthophosphate (R05647, EC 3.1.3.82). Catalysed by D-glycero-D-manno-heptose 1,7-bisphosphate phosphatase: EGC80_18810.
Step 4: D-glycero-beta-D-manno-Heptose 1-phosphate => ADP-D-glycero-beta-D-manno-heptose. ATP + D-glycero-beta-D-manno-Heptose 1-phosphate <=> Diphosphate + ADP-D-glycero-beta-D-manno-heptose (R05644, EC 2.7.7.70). Catalysed by D-beta-D-heptose 7-phosphate kinase / D-beta-D-heptose 1-phosphate adenosyltransferase: hldE.
Step 5: ADP-D-glycero-beta-D-manno-heptose <=> ADP-L-glycero-beta-D-manno-heptose (R05176, EC 5.1.3.20). Catalysed by ADP-L-glycero-D-manno-heptose 6-epimerase: EGC80_04335.

dTDP-L-Rha biosynthesis, Glc-1P => dTDP-L-Rha (module M00793, complete in this genome):
Step 1: D-Glucose 1-phosphate => dTDP-glucose. dTTP + D-Glucose 1-phosphate <=> Diphosphate + dTDP-glucose (R02328, EC 2.7.7.24). Catalysed by glucose-1-phosphate thymidylyltransferase: rfbA (EGC80_10750), rfbA (EGC80_10835), rfbA (EGC80_11900).
Step 2: dTDP-glucose => dTDP-4-oxo-6-deoxy-D-glucose. dTDP-glucose <=> dTDP-4-oxo-6-deoxy-D-glucose + H2O (R06513, EC 4.2.1.46). Catalysed by dTDP-glucose 4,6-dehydratase: rfbB (EGC80_10745), rfbB (EGC80_10830), rfbB (EGC80_11890).
Step 3: dTDP-4-oxo-6-deoxy-D-glucose <=> dTDP-4-dehydro-beta-L-rhamnose (R06514, EC 5.1.3.13). Catalysed by dTDP-4-dehydrorhamnose 3,5-epimerase: rfbC (EGC80_10755), rfbC (EGC80_10845), rfbC (EGC80_11895).
Step 4: dTDP-4-dehydro-beta-L-rhamnose => dTDP-L-rhamnose. dTDP-L-rhamnose + NADP+ <=> dTDP-4-dehydro-beta-L-rhamnose + NADPH + H+ (R02777, EC 1.1.1.133). Catalysed by dTDP-4-dehydrorhamnose reductase: rfbD (EGC80_11885).

CMP-KDO biosynthesis, ribulose-5P => CMP-KDO (module M00063, partly present):
Step 1: D-Ribulose 5-phosphate <=> D-Arabinose 5-phosphate. Reaction R01530. No gene is listed for this step.
Step 2: D-Arabinose 5-phosphate => 3-Deoxy-D-manno-octulosonate 8-phosphate. 3-Deoxy-D-manno-octulosonate 8-phosphate + Orthophosphate <=> Phosphoenolpyruvate + D-Arabinose 5-phosphate + H2O (R03254, EC 2.5.1.55). Catalysed by 2-dehydro-3-deoxyphosphooctonate aldolase (KDO 8-P synthase): EGC80_09270.
Step 3: 3-Deoxy-D-manno-octulosonate 8-phosphate => 3-Deoxy-D-manno-octulosonate. 3-Deoxy-D-manno-octulosonate 8-phosphate + H2O <=> 3-Deoxy-D-manno-octulosonate + Orthophosphate (R03350, EC 3.1.3.45). Catalysed by 3-deoxy-D-manno-octulosonate 8-phosphate phosphatase (KDO 8-P phosphatase): kdsC (EGC80_07970).
Step 4: 3-Deoxy-D-manno-octulosonate => CMP-3-deoxy-D-manno-octulosonate. CTP + 3-Deoxy-D-manno-octulosonate <=> Diphosphate + CMP-3-deoxy-D-manno-octulosonate (R03351, EC 2.7.7.38). Catalysed by 3-deoxy-manno-octulosonate cytidylyltransferase (CMP-KDO synthetase): kdsB (EGC80_17965).

GDP-DDmanHep biosynthesis, sedoheptulose-7P => GDP-DDmanHep (module M01028, partly present):
Step 1: Sedoheptulose 7-phosphate <=> D-glycero-alpha-D-manno-Heptose 7-phosphate (R09769, EC 5.3.1.28). Catalysed by D-sedoheptulose 7-phosphate isomerase: EGC80_02485.
Step 2: D-glycero-alpha-D-manno-Heptose 7-phosphate => D-glycero-alpha-D-manno-Heptose 1,7-bisphosphate. Reaction R09770. No gene is listed for this step.
Step 3: D-glycero-alpha-D-manno-Heptose 1,7-bisphosphate => D-glycero-alpha-D-manno-Heptose 1-phosphate. D-glycero-alpha-D-manno-Heptose 1,7-bisphosphate + H2O <=> D-glycero-alpha-D-manno-Heptose 1-phosphate + Orthophosphate (R09771, EC 3.1.3.83). Catalysed by D-glycero-D-manno-heptose 1,7-bisphosphate phosphatase: EGC80_18810.
Step 4: D-glycero-alpha-D-manno-Heptose 1-phosphate => GDP-D-glycero-alpha-D-manno-heptose. Reaction R09772. No gene is listed for this step.

Further reactions:
UDP-N-acetyl-alpha-D-glucosamine => UDP-2-acetamido-4-dehydro-2,6-dideoxyglucose. UDP-N-acetyl-alpha-D-glucosamine <=> UDP-2-acetamido-4-dehydro-2,6-dideoxyglucose + H2O (R10266, EC 4.2.1.135). Catalysed by UDP-N-acetylglucosamine 4,6-dehydratase: EGC80_10815.
UDP-glucose => UDP-glucuronate. UDP-glucose + H2O + 2 NAD+ <=> UDP-glucuronate + 2 NADH + 2 H+ (R00286, EC 1.1.1.22). Catalysed by UDPglucose 6-dehydrogenase: EGC80_19510.
D-Mannose 1-phosphate <=> GDP-mannose. GTP + D-Mannose 1-phosphate <=> Diphosphate + GDP-mannose (R00885, EC 2.7.7.13). Catalysed by mannose-1-phosphate guanylyltransferase: EGC80_19470.
D-Glucose 1-phosphate <=> UDP-glucose. UTP + D-Glucose 1-phosphate <=> Diphosphate + UDP-glucose (R00289, EC 2.7.7.9). Catalysed by UTP--glucose-1-phosphate uridylyltransferase: galU (EGC80_10820), galU (EGC80_19425).
N-Acetyl-alpha-D-glucosamine 1-phosphate => UDP-N-acetyl-alpha-D-glucosamine. UTP + N-Acetyl-alpha-D-glucosamine 1-phosphate <=> Diphosphate + UDP-N-acetyl-alpha-D-glucosamine (R00416, EC 2.7.7.23). Catalysed by bifunctional UDP-N-acetylglucosamine pyrophosphorylase / glucosamine-1-phosphate N-acetyltransferase: glmU (EGC80_04835).

Modules complete in this genome:
ADP-LDmanHep biosynthesis, sedoheptulose-7P => ADP-LDmanHep (M00064)
dTDP-L-Rha biosynthesis, Glc-1P => dTDP-L-Rha (M00793)
